2094119.3 (emmamglass/ProbioticsAndWomensHealth), a genome-scale metabolic model of Mycobacterium basiliense: subsystems with one or two reactions
The model file names no subsystems; reactions are grouped by the subsystem or pathway that their identifiers have in BiGG, VMH, KEGG or MetaCyc, so a group may be only a fragment of its pathway.
Identifiers like mli:MULP_04610 are KEGG genes, often of other species, which seem to stand in for this genome's matching genes.

bile acid 7alpha-dehydroxylation
1. 7alpha,12alpha-dihydroxy-3-oxochol-4-enoate hydro-lyase, EC 4.2.1.106
   7alpha,12alpha-Dihydroxy-3-oxochol-4-enoate -> 12alpha-Hydroxy-3-oxochola-4,6-dienoate + H2O  (cytosol)
   Genes: ag:AAC45413

unsaturated, even numbered fatty acid beta-oxidation
1. Atech2, EC 4.2.1.119, 4.2.1.17, 4.2.1.55
   3-Hydroxybutanoyl-CoA <-> H2O + Crotonyl-CoA  (cytosol)
   Genes: mli:MULP_04610 or mul:MUL_0210 or mkn:MKAN_27170 or mkn:MKAN_19500 or myo:OEM_14500 or mcht:MCHIJ_42380 or mkn:MKAN_23265 or mets:DK389_22775 or fri:FraEuI1c_5280 or mkn:MKAN_07455 or mcv:BN43_30205 or mtu:Rv0971c or mkn:MKAN_10100 or mcz:BN45_51058 or mul:MUL_0713 or mmi:MMAR_5002 or mcz:BN45_70013 or mmae:MMARE11_50640 or mmae:MMARE11_07280 or mmi:MMAR_2863 or mcx:BN42_40816 or mli:MULP_00466 or mmae:MMARE11_48490 or mmi:MMAR_1002 or mkn:MKAN_16625 or mmae:MMARE11_46200 or mmi:MMAR_5329 or stri:C7M71_000520 or sphr:BSY17_3474 or dex:HWD60_13890 or mmae:MMARE11_47820 or mul:MUL_0236

Lipoic acid metabolism
1. octanoyl-[acp]:protein N6-octanoyltransferase, EC 2.3.1.181
   Apoprotein + Octanoyl-ACP <-> Protein N6-(octanoyl)lysine + H+ + ACP  (cytosol)
   Genes: mshg:MSG_03111

N-Glycan biosynthesis
1. GDPmannose:dolichyl-phosphate O-beta-D-mannosyltransferase, EC 2.4.1.83
   GDP-mannose + Dolichyl phosphate + H+ <-> Dolichyl phosphate D-mannose + GDP  (cytosol)
   Genes: mkn:MKAN_01755 or nit:NAL212_0674 or mba:Mbar_A1132 or rpa:RPA4057 or mmae:MMARE11_22330 or noa:BKM31_23635 or oai:OLEAN_C32750

molybdenum cofactor biosynthesis
1. ATP:molybdopterin adenylyltransferase, EC 2.7.7.75
   Molybdopterin + ATP <-> 5'-O-{[({[(5aR,8R,9aR)-2-amino-4-oxo-6-sulfanyl-7-sulfido-3,5,5a,8,9a,10-hexahydro-4H-pyrano[3,2-g]pteridin-8-yl]methoxy}phosphinato)oxy]phosphinato}adenosine + PPi  (cytosol)
   Genes: rpne:NCTC8284_03738 or mtho:MOTHE_c21860
2. Adenylyl-Molybdopterin:Molybdate Molybdate Transferase (Amp-Forming), EC 2.10.1.1
   Molybdate + H+ + 5'-O-{[({[(5aR,8R,9aR)-2-amino-4-oxo-6-sulfanyl-7-sulfido-3,5,5a,8,9a,10-hexahydro-4H-pyrano[3,2-g]pteridin-8-yl]methoxy}phosphinato)oxy]phosphinato}adenosine <-> Mo-molybdopterin + H2O + AMP  (cytosol)
   Genes: iva:Isova_2221 or nbr:O3I_034690 or mkn:MKAN_08820 or aai:AARI_04680 or lxl:KDY119_02433 or mmae:MMARE11_07060

Ether lipid metabolism
1. Plasmenylethanolamine ethanolamine phosphohydrolase, EC 3.1.4.3
   Plasmenylethanolamine + H2O <-> 1-Alkenyl-2-acylglycerol + H+ + Phosphoethanolamine  (cytosol)
   Genes: mmae:MMARE11_35650 or mmi:MMAR_3823 or mmi:MMAR_1485 or mmi:MMAR_4722 or mmae:MMARE11_37060 or mmae:MMARE11_34820 or mkn:MKAN_04700
2. R07385, EC 3.1.4.4
   H2O + Plasmenylethanolamine <-> 2-Acyl-1-(1-alkenyl)-sn-glycero-3-phosphate + H+ + Aminoethanol  (cytosol)
   Genes: jaj:EKL02_12380 or eba:ebA6946 or pox:MB84_26790

pyruvate fermentation to acetate and lactate I
1. Pyruvate Dehydrogenase, EC 1.2.1.-, 1.2.1.M10, 1.2.4.1
   NAD + CoA + Pyruvate <-> NADH + CO2 + Acetyl-CoA  (cytosol)
   Genes: sace:GIY23_15780 or gsb:GSUB_12350 or mmae:MMARE11_37300 or mtu:Rv0843 or ntp:CRH09_11370 or dor:Desor_4331 or mmi:MMAR_3334 or cthm:CFE_2278 or mkn:MKAN_18225 or mcx:BN42_40451 or mul:MUL_3773 or pleo:OHA_2_00076

superpathway of cytosolic glycolysis (plants), pyruvate dehydrogenase and TCA cycle
1. 2-Oxoglutarate dehydrogenase complex, EC 1.2.1.M9, 1.2.4.2, 1.8.1.4
   NAD + CoA + 2-Oxoglutarate <-> NADH + CO2 + Succinyl-CoA  (cytosol)
   Genes: sace:GIY23_15780 or gsb:GSUB_12350 or mul:MUL_3575 or ntp:CRH09_11370 or cthm:CFE_2278 or mkn:MKAN_18225 or bsd:BLASA_3982

L-lysine degradation VI
1. L-Lysine:2-oxoglutarate 6-aminotransferase, EC 2.6.1.36
   L-Lysine + 2-Oxoglutarate <-> 2-Aminoadipate 6-semialdehyde + L-Glutamate  (cytosol)
   Genes: mkn:MKAN_20985

beta-alanine biosynthesis II
1. Propionate--Coa Ligase, EC 6.2.1.1, 6.2.1.17
   ATP + CoA + Propionate -> PPi + AMP + H+ + Propionyl-CoA  (cytosol)
   Genes: lok:Loa_02491 or msv:Mesil_1587 or tcb:TCARB_0218 or mmi:MMAR_5155

Aminoacyl-tRNA biosynthesis
1. Glu-Trna(Gln):L-Glutamine Amido-Ligase(Adp-Forming), EC 6.3.5.7
   Glu-tRNA(Gln) + H2O + ATP + L-Glutamine <-> Gln-tRNA(Gln) + ADP + Phosphate + L-Glutamate + H+  (cytosol)
   Genes: era:ERE_19120 or mmi:MMAR_1702 or mkn:MKAN_23500 or mdu:MDUV_02780 or mul:MUL_1938
2. Asp-tRNA(Asn):L-glutamine amido-ligase (ADP-forming), EC 6.3.5.6
   Asn-tRNA(Asn) + ADP + Phosphate + L-Glutamate + 2 H+ <-> Asp-tRNA(Asn) + H2O + ATP + L-Glutamine  (cytosol)
   Genes: era:ERE_19120 or mmi:MMAR_1702 or mkn:MKAN_23500 or mdu:MDUV_02780 or mul:MUL_1938

methanol oxidation to carbon dioxide
1. S-(Hydroxymethyl)Mycothiol:Nad+ Oxidoreductase, EC 1.1.1.306
   (1S,2R,3R,4S,5S,6R)-2,3,4,5,6-pentahydroxycyclohexyl 2-{[N-acetyl-S-(hydroxymethyl)-L-cysteinyl]amino}-2-deoxy-alpha-D-glucopyranoside + NAD <-> S-Formylmycothiol + NADH + H+  (cytosol)
   Genes: mul:MUL_1292 or bfa:Bfae_21860

Ethylbenzene degradation
1. R05506, EC 2.3.1.-, 2.3.1.16
   Benzoyl acetyl-CoA + CoA <-> Benzoyl-CoA + Acetyl-CoA  (cytosol)
   Genes: mul:MUL_2143 or mkn:MKAN_09965 or mkn:MKAN_07495 or mmi:MMAR_0142 or mmi:MMAR_1317 or mmi:MMAR_4788

Biosynthesis of vancomycin group antibiotics
1. rxn04476
   dTDP-3-amino-2,3,6-trideoxy-D-threo-hexopyranos-4-ulose + S-Adenosyl-L-methionine -> dTDP-3-amino-2,3,6-trideoxy-C-methyl-D-erythro-hexopyranos-4-ulose + S-Adenosyl-homocysteine + H+  (cytosol)
   Genes: ahm:TL08_05820

Butirosin and neomycin biosynthesis
1. FMNH2:NAD+ oxidoreductase, EC 1.5.1.-, 1.5.1.29, 1.5.1.39
   NAD + FMNH2 <-> NADH + FMN + H+  (cytosol)
   Genes: epe:CI789_23840 or lde:LDBND_1905

citrate lyase activation
1. Atp:3'-Dephospho-Coa 5-Triphosphoribosyltransferase, EC 2.4.2.52, 2.7.8.25
   ATP + Dephospho-CoA <-> 2'-(5''-triphosphoribosyl)-3'-dephospho-CoA + Adenine  (cytosol)
   Genes: auh:AWM75_07060

Phenylpropanoid biosynthesis
1. Beta-D-Glucosyl-2-Coumarinate Glucohydrolase, EC 3.2.1.21
   beta-D-Glucosyl-2-coumarinate + H2O <-> beta-D-Glucose + 2-Coumarinate  (cytosol)
   Genes: lxy:O159_27230 or psei:GCE65_08370 or mfol:DXT68_14260 or mce:MCAN_01921
2. S-Adenosyl-L-Methionine:Caffeoyl-Coa 3-O-Methyltransferase, EC 2.1.1.104
   5-Hydroxyferuloyl-CoA + S-Adenosyl-L-methionine <-> Sinapoyl-CoA + S-Adenosyl-homocysteine + H+  (cytosol)
   Genes: pjd:Pjdr2_2093 or opr:Ocepr_0065 or alo:CRK58037

lactose degradation II
1. 3-Ketolactose Hydrolase, EC 3.2.1.23
   3-Ketolactose + H2O <-> 3-Keto-beta-D-galactose + beta-D-Glucose  (cytosol)
   Genes: alus:STSP2_02529 or mva:Mvan_5030

glycine betaine biosynthesis IV (from glycine)
1. S-adenosyl-L-methionine:N,N-dimethylglycine N-methyltransferase, EC 2.1.1.-, 2.1.1.157, 2.1.1.161
   S-Adenosyl-homocysteine + H+ + BET -> Dimethylglycine + S-Adenosyl-L-methionine  (cytosol)
   Genes: synr:KR49_11735

cyanate degradation
1. Carbonic acid hydro-lyase, EC 4.2.1.1
   H+ + H2CO3 <-> H2O + CO2  (cytosol)
   Genes: apm:HIMB5_00004480 or mul:MUL_3998 or mmi:MMAR_5088 or mmi:MMAR_0913 or mli:MULP_01427

Puromycin biosynthesis
1. R05677
   N-Acetylpuromycin + H2O <-> Puromycin + Acetate  (cytosol)
   Genes: ag:CAA63158
2. rxn03942, EC 2.3.-.-
   N6,N6,O-Trimethylpuromycin-5'-phosphate + Acetyl-CoA -> N-Acetyl-N6,N6,O-tridemethylpuromycin-5'-phosphate + CoA + H+  (cytosol)
   Genes: ag:AAA64928

acetyl-CoA fermentation to butanoate II
1. (S)-3-Hydroxybutanoyl-CoA:NADP+ oxidoreductase, EC 1.1.1.157, 1.1.1.36
   3-Hydroxybutanoyl-CoA + NADP <-> NADPH + H+ + Acetoacetyl-CoA  (cytosol)
   Genes: mkn:MKAN_28550 or rop:ROP_19220 or mmi:MMAR_0793

Bisphenol degradation
1. 2,4'-dihydroxyacetophenone oxidoreductase (C-C-bond-cleaving), EC 1.13.11.41
   Resacetophenone + O2 -> 4-Hydroxybenzoate + Formate + 2 H+  (cytosol)
   Genes: thk:CCZ27_19325 or mshg:MSG_01299
2. 4-Hydroxyacetophenone Monooxygenase, EC 1.14.13.84
   4'-Hydroxyacetophenone + NADPH + O2 -> H2O + NADP + 4-Hydroxyphenylacetate  (cytosol)
   Genes: mid:MIP_04049

Clavulanic acid biosynthesis
1. clavulanate:NADP+ oxidoreductase
   Clavulanate-9-aldehyde + NADPH + H+ <-> Clavulanate + NADP  (cytosol)
   Genes: sclf:BB341_07840

Nitrotoluene degradation
1. acetyl-CoA:2,4-diamino-6-nitrotoluene N-acetyltransferase, EC 2.3.1.5
   2,4-Diamino-6-nitrotoluene + Acetyl-CoA -> 4-Acetamido-2-amino-6-nitrotoluene + CoA  (cytosol)
   Genes: mkn:MKAN_12065

superpathway of seleno-compound metabolism
1. O3-Acetyl-L-serine acetate-lyase (adding hydrogen sulfide), EC 2.5.1.47
   O-Acetyl-L-serine + Selenide <-> Acetate + Selenocysteine  (cytosol)
   Genes: mmi:MMAR_3645 or mmi:MMAR_5173 or nfa:PNF1_240 or pfla:Pflav_073950

4-hydroxyphenylacetate degradation
1. 4-Hydroxy-2-Oxo-Heptandioate Succinate Semialdehyde-Lyase (Pyruvate-Forming), EC 4.1.2.-, 4.1.2.52
   4-Hydroxy-2-ketopimelate <-> Pyruvate + 4-Oxobutanoate  (cytosol)
   Genes: miq:B5D77_01585

Biosynthesis of siderophore group nonribosomal peptides
1. Isochorismate Pyruvate-Lyase (Salicylate-Forming), EC 4.2.99.21
   Isochorismate -> SALC + Pyruvate  (cytosol)
   Genes: amr:AM1_2333 or mmae:MMARE11_36130

superpathway of (Kdo)2-lipid A biosynthesis
1. D-Arabinose-5-Phosphate Aldose-Ketose-Isomerase, EC 5.3.1.13
   D-Ribulose5-phosphate <-> D-Arabinose5-phosphate  (cytosol)
   Genes: rce:RC1_3797

sulfide oxidation III (persulfide dioxygenase)
1. S-sulfanylglutathione:oxygen oxidoreductase, EC 1.13.11.18
   S-Sulfanylglutathione + H2O + O2 -> GSH + H+ + Sulfite  (cytosol)
   Genes: hyn:F9K07_05350

gallate degradation II
1. Gallate:oxygen 3,4-oxidoreductase (decyclizing), EC 1.13.11.3
   Gallate + O2 -> 2-Pyrone-4,6-dicarboxylate + H2O + H+  (cytosol)
   Genes: mkn:MKAN_25810 or mkn:MKAN_25805

Polyketide sugar unit biosynthesis
1. rxn04290, EC 4.2.1.-
   dTDP-4-oxo-6-deoxy-D-glucose -> dTDP 1-ester with (6R)-5,6-dihydro-4-hydroxy-6-methyl-5-oxo-2H-pyran + H2O  (cytosol)
   Genes: ag:ABV49606
2. rxn06929, EC 4.2.1.-, 4.2.1.159
   dTDP-4-oxo-6-deoxy-D-glucose -> dTDP-3,4-dioxo-2,6-dideoxy-D-glucose + H2O  (cytosol)
   Genes: ag:ABV49606

Atrazine degradation
1. 4-(Ethylamino)-2-Hydroxy-6-(Isopropylamino)-1,3,5-Triazine Ethylaminohydrolase, EC 3.5.4.43, 3.5.99.3
   Hydroxyatrazine + H2O + H+ <-> N-Isopropylammelide + Ethylamine  (cytosol)
   Genes: lit:FPZ52_15265
2. 4-(Ethylamino)-2-Hydroxy-6-(Isopropylamino)-1,3,5-Triazine Ethylaminohydrolase, EC 3.5.99.3
   2-Chloro-4-hydroxy-6-amino-1,3,5-triazine + H2O <-> Ammelide + H+ + Cl-  (cytosol)
   Genes: lit:FPZ52_15265

phenazine-1-carboxylate biosynthesis
1. (2S)-2-Amino-4-Deoxychorismate:L-Glutamate Aminotransferase, EC 2.6.1.86
   L-Glutamine + Chorismate <-> 2-amino-2-deoxyisochorismic acid + L-Glutamate  (cytosol)
   Genes: mste:MSTE_00260

nylon-6 oligomer degradation
1. N-(6-Aminohexanoyl)-6-aminohexanoate amidohydrolase, EC 3.5.1.46
   N-(6-Aminohexanoyl)-6-aminohexanoate + H2O <-> 2 Epsilcapramine  (cytosol)
   Genes: ag:BAA05087

enterobacterial common antigen biosynthesis
1. Udp-N-Acetyl-D-Glucosamine:Undecaprenyl-Phosphate N-Acetyl-D-Glucosamine Phosphotransferase, EC 2.7.8.33
   UDP-N-acetylglucosamine + Undecaprenylphosphate <-> Undecaprenyl diphospho N-acetyl-glucosamine + UMP  (cytosol)
   Genes: mtu:Rv1302

Dioxin degradation
1. Salicylate Nadh Oxygen Oxidoreductase 1 Hydroxylating Decarboxylating, EC 1.14.13.1
   NADH + O2 + 2 H+ + SALC -> H2O + NAD + CO2 + Catechol  (cytosol)
   Genes: sil:SPO2510

L-methionine biosynthesis IV (archaea)
1. rxn41427_c, EC 2.8.1.m
   2 Reduced-ferredoxins + 3 H+ + H2S + L-Aspartate4-semialdehyde <-> 2 Oxidized-ferredoxins + H2O + Homocysteine  (cytosol)

capsaicin biosynthesis
1. rxn41088_c
   9 NADPH + 8 H+ + Isobutyryl-CoA + 2 Malonyl-acyl-carrierprotein- <-> (E)-8-methyl-6-nonenoate + 5 H2O + 9 NADP + CoA + 2 ACP  (cytosol)
2. RXN-8926
   3 H2O + H+ + Isobutyryl-CoA + 2 Malonyl-acyl-carrierprotein- <-> 4 O2 + CoA + 2 ACP + (E)-8-methyl-6-nonenoate  (cytosol)

anaerobic aromatic compound degradation (Thauera aromatica)
1. phenylacetyl-CoA dehydrogenase, EC 1.17.5.1
   H2O + Phenylacetyl-CoA + 2 Ubiquinone-8 -> Phenylglyoxylyl-CoA + 2 Ubiquinol-8  (cytosol)

iron reduction and absorption
1. RXN-9458.ce
   2 Fe2+ [extracellular] <-> 2 Fe2+ [cytosol]

1,3-propanediol biosynthesis (engineered)
1. D-glucose transport in via proton symport
   D-Glucose [extracellular] + H+ [extracellular] <-> D-Glucose [cytosol] + H+ [cytosol]